Pathway: Pentose phosphate pathway - Petaurus breviceps papuanus (sugar glider)
KEGG pathway pbrv00030
Organism: Petaurus breviceps papuanus (sugar glider) (Eukaryotes > Animals > Mammals > other Metatheria)
Projected from a reference pathway through KEGG orthologs, so not all of it need apply to this organism.
Class: Metabolism > Carbohydrate metabolism

The pentose phosphate pathway is a process of glucose turnover that produces NADPH as reducing equivalents and pentoses as essential parts of nucleotides. There are two different phases in the pathway. One is irreversible oxidative phase in which glucose-6P is converted to ribulose-5P by oxidative decarboxylation, and NADPH is generated. The other is reversible non-oxidative phase in which phosphorylated sugars are interconverted to generate xylulose-5P, ribulose-5P, and ribose-5P. Phosphoribosyl pyrophosphate (PRPP) formed from ribose-5P is an activated compound used in the biosynthesis of histidine and purine/pyrimidine nucleotides. This pathway map also shows the Entner-Doudoroff pathway where 6-P-gluconate is dehydrated and then cleaved into pyruvate and glyceraldehyde-3P.

Pentose phosphate pathway, oxidative phase, glucose-6P => ribulose-5P (module M00006, complete in this genome):
1. beta-D-Glucose 6-phosphate => D-Glucono-1,5-lactone 6-phosphate. beta-D-Glucose 6-phosphate + NADP+ <=> D-Glucono-1,5-lactone 6-phosphate + NADPH + H+ (R02736, EC 1.1.1.363, 1.1.1.49). Catalysed by glucose-6-phosphate 1-dehydrogenase: G6PD (138142667), 138147293; hexose-6-phosphate dehydrogenase: H6PD (138154422). Alternatively: beta-D-Glucose 6-phosphate + NAD+ <=> D-Glucono-1,5-lactone 6-phosphate + NADH + H+ (R10907, EC 1.1.1.363). Catalysed by glucose-6-phosphate 1-dehydrogenase: G6PD, 138147293.
2. D-Glucono-1,5-lactone 6-phosphate => 6-Phospho-D-gluconate. D-Glucono-1,5-lactone 6-phosphate + H2O <=> 6-Phospho-D-gluconate (R02035, EC 3.1.1.31). Catalysed by 6-phosphogluconolactonase: PGLS (138157521); hexose-6-phosphate dehydrogenase: H6PD.
3. 6-Phospho-D-gluconate => D-Ribulose 5-phosphate. 6-Phospho-D-gluconate + NADP+ <=> D-Ribulose 5-phosphate + CO2 + NADPH + H+ (R01528, EC 1.1.1.44). Catalysed by 6-phosphogluconate dehydrogenase: PGD (138154523). Alternatively: 6-Phospho-D-gluconate + NAD+ <=> D-Ribulose 5-phosphate + CO2 + NADH + H+ (R10221, EC 1.1.1.343). Catalysed by 6-phosphogluconate dehydrogenase: PGD.

Pentose phosphate pathway, non-oxidative phase, fructose-6P => ribose-5P (module M00007, complete in this genome):
1. D-Fructose 6-phosphate + D-Glyceraldehyde 3-phosphate <=> D-Erythrose 4-phosphate + D-Xylulose 5-phosphate. Reaction R01067. No gene is listed for this step.
2. D-Erythrose 4-phosphate + D-Fructose 6-phosphate <=> Sedoheptulose 7-phosphate + D-Glyceraldehyde 3-phosphate. Sedoheptulose 7-phosphate + D-Glyceraldehyde 3-phosphate <=> D-Erythrose 4-phosphate + D-Fructose 6-phosphate (R08575, EC 2.2.1.2). Catalysed by transaldolase: TALDO1 (138176965).
3. Sedoheptulose 7-phosphate + D-Glyceraldehyde 3-phosphate <=> D-Ribose 5-phosphate + D-Xylulose 5-phosphate. Reaction R01641. No gene is listed for this step.
4. D-Xylulose 5-phosphate <=> D-Ribulose 5-phosphate. D-Ribulose 5-phosphate <=> D-Xylulose 5-phosphate (R01529, EC 5.1.3.1). Catalysed by ribulose-phosphate 3-epimerase: RPE (138151680).
5. D-Ribulose 5-phosphate <=> D-Ribose 5-phosphate. D-Ribose 5-phosphate <=> D-Ribulose 5-phosphate (R01056, EC 5.3.1.6). Catalysed by ribose 5-phosphate isomerase A: 138144031, RPIA (138171522).

Pentose phosphate pathway (Pentose phosphate cycle) (module M00004, partly present):
1. beta-D-Glucose 6-phosphate => D-Glucono-1,5-lactone 6-phosphate. Reaction R02736 (G6PD, 138147293, H6PD), as in step 1 of module M00006. Alternatively: Reaction R10907 (G6PD, 138147293), as in step 1 of module M00006.
2. D-Glucono-1,5-lactone 6-phosphate => 6-Phospho-D-gluconate. Reaction R02035 (PGLS, H6PD), as in step 2 of module M00006.
3. 6-Phospho-D-gluconate => D-Ribulose 5-phosphate. Reaction R01528 (PGD), as in step 3 of module M00006. Alternatively: Reaction R10221 (PGD), as in step 3 of module M00006.
4. D-Ribulose 5-phosphate <=> D-Xylulose 5-phosphate. Reaction R01529 (RPE), as in step 4 of module M00007.
5. From the product of step 3: D-Ribulose 5-phosphate <=> D-Ribose 5-phosphate. Reaction R01056 (138144031, RPIA), as in step 5 of module M00007.
6. D-Ribose 5-phosphate + D-Xylulose 5-phosphate <=> Sedoheptulose 7-phosphate + D-Glyceraldehyde 3-phosphate. Reaction R01641. No gene is listed for this step.
7. Sedoheptulose 7-phosphate + D-Glyceraldehyde 3-phosphate <=> D-Erythrose 4-phosphate + D-Fructose 6-phosphate. Reaction R08575 (TALDO1), as in step 2 of module M00007.
8. D-Erythrose 4-phosphate + D-Xylulose 5-phosphate <=> D-Fructose 6-phosphate + D-Glyceraldehyde 3-phosphate. Reaction R01067. No gene is listed for this step.
9. D-Fructose 6-phosphate <=> alpha-D-Glucose 6-phosphate. alpha-D-Glucose 6-phosphate <=> D-Fructose 6-phosphate (R13199, EC 5.3.1.9). Catalysed by glucose-6-phosphate isomerase: GPI (138157158).
10. alpha-D-Glucose 6-phosphate <=> beta-D-Glucose 6-phosphate (R02739, EC 5.3.1.9). Catalysed by glucose-6-phosphate isomerase: GPI.

Further reactions:
* D-Fructose 6-phosphate => D-Fructose 1,6-bisphosphate. ATP + D-Fructose 6-phosphate <=> ADP + D-Fructose 1,6-bisphosphate (R00756, EC 2.7.1.11). Catalysed by 6-phosphofructokinase 1: PFKP (138160019), PFKM (138164703), PFKL (138170793).
* D-Fructose 1,6-bisphosphate <=> D-Glyceraldehyde 3-phosphate. D-Fructose 1,6-bisphosphate <=> Glycerone phosphate + D-Glyceraldehyde 3-phosphate (R01068, EC 4.1.2.13). Catalysed by fructose-bisphosphate aldolase, class I: ALDOA (138143133), ALDOC (138162534), ALDOB (138163164).
* D-Ribose 5-phosphate <=> 5-Phospho-alpha-D-ribose 1-diphosphate. ATP + D-Ribose 5-phosphate <=> AMP + 5-Phospho-alpha-D-ribose 1-diphosphate (R01049, EC 2.7.6.1). Catalysed by ribose-phosphate pyrophosphokinase: 138142062, PRPS1 (138171001).
* D-Fructose 1,6-bisphosphate => D-Fructose 6-phosphate. D-Fructose 1,6-bisphosphate + H2O <=> D-Fructose 6-phosphate + Orthophosphate (R00762, EC 3.1.3.11). Catalysed by fructose-1,6-bisphosphatase I: 138161147.
* alpha-D-Glucose 6-phosphate <=> beta-D-Fructose 6-phosphate (R02740, EC 5.3.1.9). Catalysed by glucose-6-phosphate isomerase: GPI.
* D-Gluconic acid => 6-Phospho-D-gluconate. ATP + D-Gluconic acid <=> ADP + 6-Phospho-D-gluconate (R01737, EC 2.7.1.12). Catalysed by gluconokinase: IDNK (138175046).
* D-Glycerate => 2-Phospho-D-glycerate. D-Glycerate + ATP <=> 2-Phospho-D-glycerate + ADP (R08572, EC 2.7.1.165). Catalysed by glycerate 2-kinase: GLYCTK (138167016).
* D-Glucono-1,5-lactone => D-Gluconic acid. D-Glucono-1,5-lactone + H2O <=> D-Gluconic acid (R01519, EC 3.1.1.17). Catalysed by gluconolactonase: 138149708, RGN (138149716).
* D-Ribose <=> D-Ribose 5-phosphate. ATP + D-Ribose <=> ADP + D-Ribose 5-phosphate (R01051, EC 2.7.1.15). Catalysed by ribokinase: RBKS (138149153).
* alpha-D-Ribose 1-phosphate <=> D-Ribose 5-phosphate (R01057, EC 5.4.2.2, 5.4.2.7). Catalysed by phosphoglucomutase / phosphopentomutase: PGM2 (138146626).
* Sedoheptulose => Sedoheptulose 7-phosphate. ATP + Sedoheptulose <=> ADP + Sedoheptulose 7-phosphate (R01844, EC 2.7.1.14). Catalysed by sedoheptulokinase: SHPK (138167975).
* 2-Deoxy-D-ribose 1-phosphate <=> 2-Deoxy-D-ribose 5-phosphate (R02749, EC 5.4.2.7). Catalysed by phosphoglucomutase / phosphopentomutase: PGM2.
* 2-Deoxy-D-ribose 5-phosphate <=> D-Glyceraldehyde 3-phosphate. 2-Deoxy-D-ribose 5-phosphate <=> D-Glyceraldehyde 3-phosphate + Acetaldehyde (R01066, EC 4.1.2.4). Catalysed by deoxyribose-phosphate aldolase: DERA (138175658).
* Deoxyribose <=> 2-Deoxy-D-ribose 5-phosphate. 2-Deoxy-D-ribose 5-phosphate + ADP <=> Deoxyribose + ATP (R02750, EC 2.7.1.15). Catalysed by ribokinase: RBKS.

Modules complete in this genome:
* PRPP biosynthesis, ribose-5P => PRPP (M00005)
* Pentose phosphate pathway, oxidative phase, glucose-6P => ribulose-5P (M00006)
* Pentose phosphate pathway, non-oxidative phase, fructose-6P => ribose-5P (M00007)
